Dopamine biosynthesis in Lynx pardinus

Class: Catecholamine biosynthesis. Proteins placed by automatic annotation (unreviewed entries).

Sub-pathway: dopamine from L-tyrosine
Step 1 of 2: tyrosine 3-monooxygenase (EC 1.14.16.2). Genes: LYPA_23C013366 (A0A485PDE5)
  (6R)-L-erythro-5,6,7,8-tetrahydrobiopterin + L-tyrosine + O2 = (4aS,6R)-4a-hydroxy-L-erythro-5,6,7,8-tetrahydrobiopterin + L-dopa [RHEA:18201]
